A KEGG organism pathway
Organism: Pleurocapsa sp. PCC 7327 (Prokaryotes > Bacteria > Cyanobacteriota > Pleurocapsa)
Genes are placed on KEGG's reference pathway by orthology. The organism may not use every step.

Reaction sequence 1 (genes listed for only part of it):
Step 1: L-Glutamate => 4-Aminobutanoate. Reaction R00261. No gene is listed for this step.
Step 2: 4-Aminobutanoate <=> Succinate semialdehyde. 4-Aminobutanoate + 2-Oxoglutarate <=> Succinate semialdehyde + L-Glutamate (R01648, EC 2.6.1.19). Catalysed by 4-aminobutyrate aminotransferase: Ple7327_3028.
Step 3: Succinate semialdehyde => Succinate. Succinate semialdehyde + NAD+ + H2O <=> Succinate + NADH + H+ (R00713, EC 1.2.1.16). Catalysed by succinate-semialdehyde dehydrogenase / glutarate-semialdehyde dehydrogenase: Ple7327_4244. Alternatively: Succinate semialdehyde + NADP+ + H2O <=> Succinate + NADPH + H+ (R00714, EC 1.2.1.16, 1.2.1.79). Catalysed by succinate-semialdehyde dehydrogenase / glutarate-semialdehyde dehydrogenase: Ple7327_4244.

Further reactions:
* Acetyl-CoA <=> Acetoacetyl-CoA. 2 Acetyl-CoA <=> CoA + Acetoacetyl-CoA (R00238, EC 2.3.1.9). Catalysed by acetyl-CoA C-acetyltransferase: Ple7327_4011.
* Acetoacetate <=> (R)-3-Hydroxybutanoate. (R)-3-Hydroxybutanoate + NAD+ <=> Acetoacetate + NADH + H+ (R01361, EC 1.1.1.30). Catalysed by 3-hydroxybutyrate dehydrogenase: Ple7327_4622.
* Succinate <=> Fumarate. Quinone + Succinate <=> Hydroquinone + Fumarate (R02164, EC 1.3.5.1). Catalysed by succinate dehydrogenase flavoprotein subunit: Ple7327_4246; succinate dehydrogenase iron-sulfur subunit: Ple7327_4517; succinate dehydrogenase cytochrome b subunit: Ple7327_1820.
* Pyruvate => (S)-2-Acetolactate. (S)-2-Acetolactate + CO2 <=> 2 Pyruvate (R00226, EC 2.2.1.6). Catalysed by acetolactate synthase I/II/III large subunit: Ple7327_2233, Ple7327_4243; acetolactate synthase I/III small subunit: Ple7327_4117.
* Pyruvate => Acetyl-CoA. 2 Reduced ferredoxin + Acetyl-CoA + CO2 + 2 H+ <=> 2 Oxidized ferredoxin + Pyruvate + CoA (R01196, EC 1.2.7.1). Catalysed by pyruvate-ferredoxin/flavodoxin oxidoreductase: Ple7327_2008.
* Butanal => Butanoyl-CoA. Butanal + CoA + NAD+ <=> Butanoyl-CoA + NADH + H+ (R01172, EC 1.2.1.10). Catalysed by acetaldehyde dehydrogenase / alcohol dehydrogenase: Ple7327_1659.
* (S)-3-Hydroxybutanoyl-CoA <=> Acetoacetyl-CoA. (S)-3-Hydroxybutanoyl-CoA + NAD+ <=> Acetoacetyl-CoA + NADH + H+ (R01975, EC 1.1.1.35). Catalysed by 3-hydroxyacyl-CoA dehydrogenase: Ple7327_3128.
* (R)-3-Hydroxybutanoyl-CoA <=> Acetoacetyl-CoA. (R)-3-Hydroxybutanoyl-CoA + NADP+ <=> Acetoacetyl-CoA + NADPH + H+ (R01977, EC 1.1.1.36). Catalysed by acetoacetyl-CoA reductase: Ple7327_4012, Ple7327_1165.
* (R)-3-Hydroxybutanoyl-CoA <=> Poly-beta-hydroxybutyrate. n (R)-3-Hydroxybutanoyl-CoA <=> Poly-beta-hydroxybutyrate + n CoA (R04254, EC 2.3.1.304). Catalysed by poly[(R)-3-hydroxyalkanoate] polymerase subunit PhaC: Ple7327_0412, Ple7327_4017; poly[(R)-3-hydroxyalkanoate] polymerase subunit PhaE: Ple7327_4016.
* (R)-3-((R)-3-Hydroxybutanoyloxy)butanoate <=> (R)-3-Hydroxybutanoate. (R)-3-((R)-3-Hydroxybutanoyloxy)butanoate + H2O <=> 2 (R)-3-Hydroxybutanoate (R00048, EC 3.1.1.22). Catalysed by hydroxybutyrate-dimer hydrolase: Ple7327_3963.

The pathway described above: Butanoate metabolism - Pleurocapsa sp. PCC 7327
KEGG pathway plp00650
Class: Metabolism > Carbohydrate metabolism
